One subsystem of ecModel (Yeast-Species-GEMs, ec_Saccharomyces_eubayanus_GEM), a genome-scale metabolic model of Saccharomyces eubayanus: 10 reactions and 9 genes.

reaction | equation | compartment | EC | gene rule | PMID
adenylate cyclase | ATP → 3',5'-cyclic AMP + diphosphate | cytoplasm | 4.6.1.1 | A0A0L8RGN3_SACEU | -
nicotinamidase | H2O + nicotinamide → ammonium + nicotinate | cytoplasm | 3.5.1.19 | A0A0L8RJX2_SACEU | -
catalase (No1) | 2 hydrogen peroxide + 2.2222e-09 prot_A0A0L8RK92 → 2 H2O + oxygen | cytoplasm | - | A0A0L8RK92_SACEU | -
catalase (No1) | 2 hydrogen peroxide [peroxisome] + 2.2222e-09 prot_A0A0L8RPJ1 [cytoplasm] → 2 H2O [peroxisome] + oxygen [peroxisome] | several | - | A0A0L8RPJ1_SACEU | -
NAD nucleosidase nuclear (arm) | H2O + NAD → pmet_r_0767 | nucleus | - | A0A0L8RAU2_SACEU or A0A0L8RAS1_SACEU or A0A0L8RLV5_SACEU or A0A0L8RII9_SACEU or A0A0L8RN98_SACEU | -
NAD nucleosidase nuclear (No1) | pmet_r_0767 [nucleus] + 2.0129e-05 prot_A0A0L8RAU2 [cytoplasm] → ADP-ribose [nucleus] + H+ [nucleus] + nicotinamide [nucleus] | several | - | A0A0L8RAU2_SACEU | -
NAD nucleosidase nuclear (No2) | pmet_r_0767 [nucleus] + 2.0129e-05 prot_A0A0L8RAS1 [cytoplasm] → ADP-ribose [nucleus] + H+ [nucleus] + nicotinamide [nucleus] | several | - | A0A0L8RAS1_SACEU | -
NAD nucleosidase nuclear (No3) | pmet_r_0767 [nucleus] + 2.0129e-05 prot_A0A0L8RLV5 [cytoplasm] → ADP-ribose [nucleus] + H+ [nucleus] + nicotinamide [nucleus] | several | - | A0A0L8RLV5_SACEU | -
NAD nucleosidase nuclear (No4) | pmet_r_0767 [nucleus] + 2.0129e-05 prot_A0A0L8RII9 [cytoplasm] → ADP-ribose [nucleus] + H+ [nucleus] + nicotinamide [nucleus] | several | - | A0A0L8RII9_SACEU | -
NAD nucleosidase nuclear (No5) | pmet_r_0767 [nucleus] + 2.0129e-05 prot_A0A0L8RN98 [cytoplasm] → ADP-ribose [nucleus] + H+ [nucleus] + nicotinamide [nucleus] | several | - | A0A0L8RN98_SACEU | -

Subsystem: Longevity regulating pathway - multiple species